Steroid degradation - Mycolicibacter hiberniae
KEGG pathway mhib00984
Organism: Mycolicibacter hiberniae (Prokaryotes > Bacteria > Actinomycetota > Mycolicibacter)
Derived from the reference map by orthology, which does not show that the pathway is active here.
Class: Metabolism > Xenobiotics biodegradation and metabolism

## Reactions
* Cholesterol => Cholest-4-en-3-one. Cholesterol + Oxygen <=> Cholest-4-en-3-one + Hydrogen peroxide (R01459, EC 1.1.3.6). Catalysed by cholesterol oxidase: MHIB_03250, choD (MHIB_26330).
* Cholest-4-en-3-one => Delta4-Dafachronic acid. Cholest-4-en-3-one + 6 Reduced ferredoxin + 6 H+ + 3 Oxygen <=> Delta4-Dafachronic acid + 6 Oxidized ferredoxin + 4 H2O (R11357, EC 1.14.15.29). Catalysed by cholest-4-en-3-one 26-monooxygenase: MHIB_22420, MHIB_30110, cyp125 (MHIB_30720), MHIB_30810.
* Androstenedione => Androsta-1,4-diene-3,17-dione. Androstenedione + Acceptor <=> Androsta-1,4-diene-3,17-dione + Reduced acceptor (R09884, EC 1.3.99.4). Catalysed by 3-oxosteroid 1-dehydrogenase: MHIB_24040, MHIB_24070, MHIB_28520, ksdD (MHIB_30730).
* Androsta-1,4-diene-3,17-dione => 9alpha-Hydroxyandrosta-1,4-diene-3,17-dione. Androsta-1,4-diene-3,17-dione + 2 Reduced ferredoxin + 2 H+ + Oxygen <=> 9alpha-Hydroxyandrosta-1,4-diene-3,17-dione + 2 Oxidized ferredoxin + H2O (R09860, EC 1.14.15.30). Catalysed by 3-ketosteroid 9alpha-monooxygenase subunit A: MHIB_24030, kshA (MHIB_30580); 3-ketosteroid 9alpha-monooxygenase subunit B: MHIB_23820, MHIB_29150, hmp (MHIB_31190).
* 3-Hydroxy-9,10-secoandrosta-1,3,5(10)-triene-9,17-dione => 3,4-Dihydroxy-9,10-secoandrosta-1,3,5(10)-triene-9,17-dione. 3-Hydroxy-9,10-secoandrosta-1,3,5(10)-triene-9,17-dione + Reduced FMN + Oxygen <=> 3,4-Dihydroxy-9,10-secoandrosta-1,3,5(10)-triene-9,17-dione + FMN + H2O (R09819, EC 1.14.14.12). Catalysed by 3-hydroxy-9,10-secoandrosta-1,3,5(10)-triene-9,17-dione monooxygenase: MHIB_07550, MHIB_17720, MHIB_23830, MHIB_31180; 3-hydroxy-9,10-secoandrosta-1,3,5(10)-triene-9,17-dione monooxygenase reductase component: MHIB_24060, MHIB_31160.
* 3,4-Dihydroxy-9,10-secoandrosta-1,3,5(10)-triene-9,17-dione => 3-Hydroxy-5,9,17-trioxo-4,5:9,10-disecoandrosta-1(10),2-dien-4-oate. 3,4-Dihydroxy-9,10-secoandrosta-1,3,5(10)-triene-9,17-dione + Oxygen <=> 3-Hydroxy-5,9,17-trioxo-4,5:9,10-disecoandrosta-1(10),2-dien-4-oate (R04597, EC 1.13.11.25). Catalysed by 3,4-dihydroxy-9,10-secoandrosta-1,3,5(10)-triene-9,17-dione 4,5-dioxygenase: MHIB_23840, hsaC (MHIB_31170).
* 3-[(3aS,4S,7aS)-7a-Methyl-1,5-dioxo-octahydro-1H-inden-4-yl]propanoate => 3-[(3aS,4S,7aS)-7a-Methyl-1,5-dioxo-octahydro-1H-inden-4-yl]propanoyl-CoA. ATP + 3-[(3aS,4S,7aS)-7a-Methyl-1,5-dioxo-octahydro-1H-inden-4-yl]propanoate + CoA <=> AMP + Diphosphate + 3-[(3aS,4S,7aS)-7a-Methyl-1,5-dioxo-octahydro-1H-inden-4-yl]propanoyl-CoA (R10769, EC 6.2.1.41). Catalysed by HIP---CoA ligase: MHIB_28310, fadD3 (MHIB_31060).
* 3-[(3aS,4S,7aS)-7a-Methyl-1,5-dioxo-octahydro-1H-inden-4-yl]propanoyl-CoA <=> 3-[(3aS,4S,5R,7aS)-5-Hydroxy-7a-methyl-1-oxooctahydro-1H-inden-4-yl]propanoyl-CoA (R13475, EC 1.1.-.-). Catalysed by hydroxylacyl dehydrogenase: MHIB_31040.
* 3-[(3aS,4S,5R,7aS)-5-Hydroxy-7a-methyl-1-oxooctahydro-1H-inden-4-yl]propanoyl-CoA => (2E)-3-[(3aS,4S,5R,7aS)-5-Hydroxy-7a-methyl-1-oxooctahydro-1H-inden-4-yl]prop-2-enoyl-CoA. 3-[(3aS,4S,5R,7aS)-5-Hydroxy-7a-methyl-1-oxooctahydro-1H-inden-4-yl]propanoyl-CoA + Acceptor <=> (2E)-3-[(3aS,4S,5R,7aS)-5-Hydroxy-7a-methyl-1-oxooctahydro-1H-inden-4-yl]prop-2-enoyl-CoA + Reduced acceptor (R13476, EC 1.3.99.-). Catalysed by 5OH-HIP-CoA dehydrogenase: fadE33 (MHIB_31090).
* (2E)-3-[(3aS,4S,5R,7aS)-5-Hydroxy-7a-methyl-1-oxooctahydro-1H-inden-4-yl]prop-2-enoyl-CoA => 3-[(3aS,4S,5R,7aS)-5-Hydroxy-7a-methyl-1-oxooctahydro-1H-inden-4-yl]-3-hydroxypropanoyl-CoA. (2E)-3-[(3aS,4S,5R,7aS)-5-Hydroxy-7a-methyl-1-oxooctahydro-1H-inden-4-yl]prop-2-enoyl-CoA + H2O <=> 3-[(3aS,4S,5R,7aS)-5-Hydroxy-7a-methyl-1-oxooctahydro-1H-inden-4-yl]-3-hydroxypropanoyl-CoA (R13477, EC 4.2.1.-). Catalysed by enoyl-CoA hydratase: MHIB_34970, MHIB_40840.
* 3-[(3aS,4S,5R,7aS)-5-Hydroxy-7a-methyl-1-oxooctahydro-1H-inden-4-yl]-3-hydroxypropanoyl-CoA <=> 3-[(3aS,4S,5R,7aS)-5-Hydroxy-7a-methyl-1-oxooctahydro-1H-inden-4-yl]-3-oxopropanoyl-CoA (R13478). Catalysed by 3-hydroxyl acyl-CoA dehydrogenase: MHIB_30930.
* 3-[(3aS,4S,5R,7aS)-5-Hydroxy-7a-methyl-1-oxooctahydro-1H-inden-4-yl]-3-oxopropanoyl-CoA => Acetyl-CoA + (3aS,4S,5R,7aS)-5-Hydroxy-7a-methyl-1-oxooctahydro-1H-indene-4-carboxyl-CoA. 3-[(3aS,4S,5R,7aS)-5-Hydroxy-7a-methyl-1-oxooctahydro-1H-inden-4-yl]-3-oxopropanoyl-CoA + CoA <=> (3aS,4S,5R,7aS)-5-Hydroxy-7a-methyl-1-oxooctahydro-1H-indene-4-carboxyl-CoA + Acetyl-CoA (R13479, EC 2.3.1.16). Catalysed by acetyl-CoA acyltransferase: fadA_1 (MHIB_00830), MHIB_00840, MHIB_02450, MHIB_06490, MHIB_28120, MHIB_30820, fadA6 (MHIB_31020), MHIB_38610.
* (3aS,4S,5R,7aS)-5-Hydroxy-7a-methyl-1-oxooctahydro-1H-indene-4-carboxyl-CoA <=> (7aS)-7a-Methyl-1,5-dioxo-2,3,5,6,7,7a-hexahydro-1H-indene-4-carboxyl-CoA (R13480). Catalysed by hydroxylacyl dehydrogenase: MHIB_31040; acyl-CoA dehydrogenase: MHIB_30980.
* (7aS)-7a-Methyl-1,5-dioxo-2,3,5,6,7,7a-hexahydro-1H-indene-4-carboxyl-CoA => (3R)-2-(2-carboxyethyl)-3-methyl-6-oxocyclohex-1-ene-1-carboxyl-CoA. (7aS)-7a-Methyl-1,5-dioxo-2,3,5,6,7,7a-hexahydro-1H-indene-4-carboxyl-CoA + H2O <=> (3R)-2-(2-carboxyethyl)-3-methyl-6-oxocyclohex-1-ene-1-carboxyl-CoA (R13481, EC 4.1.-.-). Catalysed by HIEC-CoA hydrolase: MHIB_30950.
* (3R)-2-(2-carboxyethyl)-3-methyl-6-oxocyclohex-1-ene-1-carboxyl-CoA => 9-Carboxy-6-methyl-3,7-dioxononanoyl-CoA. (3R)-2-(2-carboxyethyl)-3-methyl-6-oxocyclohex-1-ene-1-carboxyl-CoA + H2O <=> 9-Carboxy-6-methyl-3,7-dioxononanoyl-CoA (R13482, EC 4.1.-.-). Catalysed by COCHEA-CoA hydrolase alpha subunit: MHIB_30960; COCHEA-CoA hydrolase beta subunit: MHIB_30970.
* 9-Carboxy-6-methyl-3,7-dioxononanoyl-CoA => Acetyl-CoA + 7-Carboxy-4-methyl-5-oxoheptanoyl-CoA. 9-Carboxy-6-methyl-3,7-dioxononanoyl-CoA + CoA <=> 7-Carboxy-4-methyl-5-oxoheptanoyl-CoA + Acetyl-CoA (R13483, EC 2.3.1.16). Catalysed by acetyl-CoA acyltransferase: fadA_1, MHIB_00840, MHIB_02450, MHIB_06490, MHIB_28120, MHIB_30820, fadA6, MHIB_38610.
* 7-Carboxy-4-methyl-5-oxoheptanoyl-CoA => (2E)-7-Carboxy-4-methyl-5-oxohept-2-enoyl-CoA. 7-Carboxy-4-methyl-5-oxoheptanoyl-CoA + Acceptor <=> (2E)-7-Carboxy-4-methyl-5-oxohept-2-enoyl-CoA + Reduced acceptor (R13484, EC 1.3.99.-). Catalysed by acyl-CoA dehydrogenase: MHIB_31070.
* Delta4-Dafachronic acid => (25S)-3-Oxocholest-4-en-26-oyl-CoA. ATP + Delta4-Dafachronic acid + CoA <=> AMP + Diphosphate + (25S)-3-Oxocholest-4-en-26-oyl-CoA (R10770, EC 6.2.1.42). Catalysed by 3-oxocholest-4-en-26-oate---CoA ligase: MHIB_18610, MHIB_27810, MHIB_28060, MHIB_30460.
* (25S)-3-Oxocholest-4-en-26-oyl-CoA => 3-Oxocholest-4,24-dien-26-oyl-CoA. (25S)-3-Oxocholest-4-en-26-oyl-CoA + Acceptor <=> 3-Oxocholest-4,24-dien-26-oyl-CoA + Reduced acceptor (R13463, EC 1.3.99.-). Catalysed by 3-oxocholest-4-en-26-oyl-CoA dehydrogenase beta subunit: fadE27 (MHIB_30380), MHIB_40700.
* Cholest-4-en-3-one => (25R)-3-Oxocholest-4-en-26-oate. Cholest-4-en-3-one + 6 Reduced [2Fe-2S] ferredoxin + 3 Oxygen <=> (25R)-3-Oxocholest-4-en-26-oate + 6 Oxidized [2Fe-2S] ferredoxin + 4 H2O (R11361, EC 1.14.15.28). Catalysed by cholest-4-en-3-one 26-monooxygenase: MHIB_30500.
* (25R)-3-Oxocholest-4-en-26-oate => (25R)-3-Oxocholest-4-en-26-oyl-CoA. (25R)-3-Oxocholest-4-en-26-oate + ATP + CoA <=> (25R)-3-Oxocholest-4-en-26-oyl-CoA + AMP + Diphosphate (R13461, EC 6.2.1.42). Catalysed by 3-oxocholest-4-en-26-oate---CoA ligase: MHIB_18610, MHIB_27810, MHIB_28060, MHIB_30460.
* (25R)-3-Oxocholest-4-en-26-oyl-CoA <=> (25S)-3-Oxocholest-4-en-26-oyl-CoA (R13462, EC 5.1.99.4). Catalysed by alpha-methylacyl-CoA racemase: MHIB_06540.
* Cholesterol => Cholest-4-en-3-one. Cholesterol + NAD+ <=> Cholest-4-en-3-one + NADH + H+ (R09920, EC 1.1.1.145, 5.3.3.1). Catalysed by 3beta-hydroxy-Delta5-steroid dehydrogenase / steroid Delta-isomerase: MHIB_06150.
* 5alpha-Androstane-3,17-dione => Androstenedione. 5alpha-Androstane-3,17-dione + Acceptor <=> Androstenedione + Reduced acceptor (R01834, EC 1.3.99.5). Catalysed by 3-oxo-5alpha-steroid 4-dehydrogenase: MHIB_10920, MHIB_14890.
* 5-Androstene-3,17-dione <=> Androstenedione (R09955, EC 5.3.3.1). Catalysed by steroid Delta-isomerase: MHIB_05920, MHIB_30560.
* 3,24-Dioxocholest-4-en-26-oyl-CoA => Propanoyl-CoA + 3-Oxochol-4-en-24-oyl-CoA. 3,24-Dioxocholest-4-en-26-oyl-CoA + CoA <=> 3-Oxochol-4-en-24-oyl-CoA + Propanoyl-CoA (R13467, EC 2.3.1.16). Catalysed by acetyl-CoA acyltransferase: fadA_1, MHIB_00840, MHIB_02450, MHIB_06490, MHIB_28120, MHIB_30820, fadA6, MHIB_38610.
* 3-Oxochol-4-en-24-oyl-CoA => 3-Oxochol-4,22-dien-24-oyl-CoA. 3-Oxochol-4-en-24-oyl-CoA + Acceptor <=> 3-Oxochol-4,22-dien-24-oyl-CoA + Reduced acceptor (R13468, EC 1.3.99.-). Catalysed by 3-oxochol-4-en-24-oyl-CoA dehydrogenase: fadE34 (MHIB_31280).
* 3,22-Dioxochol-4-en-24-oyl-CoA => Acetyl-CoA + 3-Oxopregnene-20-carboxyl-CoA. 3,22-Dioxochol-4-en-24-oyl-CoA + CoA <=> 3-Oxopregnene-20-carboxyl-CoA + Acetyl-CoA (R13471, EC 2.3.1.16). Catalysed by acetyl-CoA acyltransferase: fadA_1, MHIB_00840, MHIB_02450, MHIB_06490, MHIB_28120, MHIB_30820, fadA6, MHIB_38610.
* 3-Oxopregnene-20-carboxyl-CoA => 3-Oxo-4,17-pregnadiene-20-carboxyl-CoA. 3-Oxopregnene-20-carboxyl-CoA + Acceptor <=> 3-Oxo-4,17-pregnadiene-20-carboxyl-CoA + Reduced acceptor (R13472). Catalysed by 3-oxo-4-pregnene-20-carboxyl-CoA dehydrogenase alpha subunit: MHIB_30800; 3-oxo-4-pregnene-20-carboxyl-CoA dehydrogenase beta subunit: MHIB_30790.
* 3-Oxo-4,17-pregnadiene-20-carboxyl-CoA => 17-Hydroxy-3-oxo-4-pregnene-20-carboxyl-CoA. 3-Oxo-4,17-pregnadiene-20-carboxyl-CoA + H2O <=> 17-Hydroxy-3-oxo-4-pregnene-20-carboxyl-CoA (R13473, EC 4.2.1.-). Catalysed by 3-oxo-4,17-pregnadiene-20-carboxyl-CoA hydratase alpha subunit: MHIB_30780; 3-oxo-4,17-pregnadiene-20-carboxyl-CoA hydratase beta subunit: MHIB_30770.
* 17-Hydroxy-3-oxo-4-pregnene-20-carboxyl-CoA => Propanoyl-CoA + Androstenedione. 17-Hydroxy-3-oxo-4-pregnene-20-carboxyl-CoA <=> Androstenedione + Propanoyl-CoA (R13474, EC 4.1.3.-). Catalysed by 17-hydroxy-3-oxo-4-pregnene-20-carboxyl-CoA lyase: MHIB_30760.
